Pathway: ABC transporters - Candidatus Odyssella acanthamoebae
KEGG pathway paca02010
Organism: Candidatus Odyssella acanthamoebae (Prokaryotes > Bacteria > Alphaproteobacteria > Odyssella)
The steps and any description are KEGG's general ones. This genome's genes are matched to them by orthology.
Class: Environmental Information Processing > Membrane transport

## Interactions and regulation (reference wiring, genes placed by orthology)
  Key: -> activation, -| inhibition, => induced expression, =| repressed expression, --- binding, -+- dissociation, ..> indirect effect, -/- lost interaction, ... state change.
  Orthophosphate is linked to ID47_03530 [pstS] (relation type not given)
  4-Amino-5-hydroxymethyl-2-methylpyrimidine/N-Formyl-4-amino-5-aminomethyl-2-methylpyrimidine is linked to ID47_04395 [thiX] (relation type not given)
  Lipoprotein is linked to the complex of ID47_03430 [lolD] + ID47_03435 [lolC_E_F] (relation type not given)
  Putrescine is linked to the complex of ID47_09315 [potI] + ID47_09325 [potG] + ID47_09330 [potF] + ID47_09320 [potH] (relation type not given)
  L-Arginine/L-Lysine/L-Histidine is linked to the complex of ID47_03315 [artQ] + ID47_03320 [artR] (relation type not given)
  Lipopolysaccharide is linked to the complex of ID47_06590 [lptB] + ID47_08695 [lptG] + ID47_08700 [lptF] (relation type not given)
  Heme is linked to the complex of ID47_09400 [ccmA] + ID47_11010 [ccmB] (relation type not given)
  D-Methionine is linked to the complex of ID47_02485 [metN] + ID47_02490 [metI] + ID47_02495 [metQ] (relation type not given)
  Phospholipid is linked to the complex of ID47_03955 [mlaF]/ID47_10495 [mlaF] + ID47_03960 [mlaE] + ID47_09785 [mlaC]/ID47_09790 [mlaC] + ID47_04360 [mlaD]/ID47_10500 [mlaD] (relation type not given)
  Zinc cation is linked to the complex of znuC + ID47_04465 [znuB] + ID47_08915 [znuA] (relation type not given)

## Genes
  ID47_04395: hypothetical protein [K15599]
  ID47_09330: hypothetical protein [K11073]
  ID47_09315: spermidine/putrescine ABC transporter permease [K11074]
  ID47_09320: spermidine/putrescine ABC transporter permease [K11075]
  ID47_09325: ABC transporter ATP-binding protein [K11076; EC 7.6.2.16]
  ID47_09785: hypothetical protein [K07323]
  ID47_09790: hypothetical protein [K07323]
  ID47_04360: ATPase AAA [K02067]
  ID47_10500: hypothetical protein [K02067]
  ID47_03960: ABC transporter permease [K02066]
  ID47_03955: ABC transporter [K02065]
  ID47_10495: iron ABC transporter ATP-binding protein [K02065]
  ID47_03530: hypothetical protein [K02040]
  ID47_03315: arginine ABC transporter permease [K17077]
  ID47_03320: hypothetical protein [K23060; EC 7.4.2.1]
  ID47_02495: dioxygenase [K02073]
  ID47_02490: methionine ABC transporter permease [K02072]
  ID47_02485: hypothetical protein [K02071]
  ID47_00190: microcin ABC transporter permease [K13894]
  ID47_00185: ABC transporter permease [K13895]
  ID47_08915: hypothetical protein [K09815]
  ID47_04465: hypothetical protein [K09816]
  znuC (ID47_04470): zinc ABC transporter ATPase [K09817; EC 7.2.2.20]
  ID47_03435: multidrug ABC transporter substrate-binding protein [K09808]
  ID47_03430: ABC transporter [K09810; EC 7.6.2.-]
  ID47_11010: hypothetical protein [K02194]
  ID47_09400: hypothetical protein [K02193; EC 7.6.2.5]
  ID47_08700: hypothetical protein [K07091]
  ID47_08695: hypothetical protein [K11720]
  ID47_06590: ABC transporter ATP-binding protein [K06861; EC 7.5.2.5]
  ID47_03510: hypothetical protein [K09811]
  ID47_03505: cell division protein FtsE [K09812]
  ID47_03800: metal ABC transporter permease [K24821]
  ID47_11095: hypothetical protein [K12541]
  ID47_11100: hypothetical protein [K12541]
